A KEGG organism pathway
Organism: Mesorhizobium maamorense (Prokaryotes > Bacteria > Alphaproteobacteria > Mesorhizobium)
Derived from the reference map by orthology, which does not show that the pathway is active here.
Only part of this genome's gene assignments is listed here.

[Reactions]
* Enzyme N6-(dihydrolipoyl)lysine => Enzyme N6-(lipoyl)lysine. Enzyme N6-(dihydrolipoyl)lysine + NAD+ <=> Enzyme N6-(lipoyl)lysine + NADH + H+ (R07618, EC 1.8.1.4). Catalysed by dihydrolipoyl dehydrogenase: lpdA (ACIU1A_10815), lpdA (ACIU1A_26675), lpdA (ACIU1A_27845).
* (S)-3-Hydroxyisobutyrate <=> (S)-Methylmalonate semialdehyde. (S)-3-Hydroxyisobutyrate + NAD+ <=> (S)-Methylmalonate semialdehyde + NADH + H+ (R05066, EC 1.1.1.31). Catalysed by 3-hydroxyisobutyrate dehydrogenase: mmsB (ACIU1A_13375).
* L-3-Aminoisobutanoate <=> (S)-Methylmalonate semialdehyde. L-Alanine + (S)-Methylmalonate semialdehyde <=> Pyruvate + L-3-Aminoisobutanoate (R04187, EC 2.6.1.18). Catalysed by beta-alanine--pyruvate transaminase: ACIU1A_14780.

This pathway is Valine, leucine and isoleucine degradation - Mesorhizobium maamorense.
KEGG pathway meor00280
Class: Metabolism > Amino acid metabolism
